Organism: Bordetella genomosp. 8. Proteins placed by automatic annotation (unreviewed entries).

Other members. Genes: CAL12_21915 (A0A1W6YQC7)

Pathway: pectin degradation (glycan metabolism) in Bordetella genomosp. 8.
